EMBL GEMs Legionella massiliensis LegA: NAD Metabolism
Organism: Legionella massiliensis LegA
5 reactions and 2 genes.
The model file names no subsystems; reactions are grouped by the subsystem or pathway that their identifiers have in BiGG, VMH, KEGG or MetaCyc, so a group may be only a fragment of its pathway.

reaction | equation | compartment | EC | gene rule | PMID
NADS2: Nicotinate-mononucleotide adenylyltransferase | ATP + Deamino-NAD+ + L-Glutamine + H2O → AMP + L-Glutamate + H+ + Nicotinamide adenine dinucleotide + Diphosphate | cytosol | 6.3.5.1 | WP_044011976.1 | -
NMNHYD: Nicotinamide ribonucleotide phosphohydrolase | H2O + NMN → Phosphate + N Ribosylnicotinamide C11H15N2O5 | cytosol | 3.1.3.5 | WP_043872520.1 | -
PNP: Purine nucleoside phosphorylase | Phosphate + N Ribosylnicotinamide C11H15N2O5 ⇌ H+ + Nicotinamide + Alpha-D-Ribose 1-phosphate | cytosol | 2.4.2.1 | - | -
NP1: Nucleotide phosphatase | H+ + Nicotinate + Alpha-D-Ribose 1-phosphate → Phosphate + Nicotinate D-ribonucleoside | cytosol | 2.4.2.1 | - | -
NICRNS: Nicotinate D-ribonucleotide synthase (ATP) | ATP + Nicotinate D-ribonucleoside → ADP + H+ + Nicotinate D-ribonucleotide | cytosol | 2.7.1.173 | WP_043872520.1 | -